Organism: Pantoea latae. Proteins placed by automatic annotation (unreviewed entries).

Sub-pathway: UDP-alpha-D-glucuronate from UDP-alpha-D-glucose
Step 1 of 1: UDP-glucose 6-dehydrogenase (EC 1.1.1.22). Genes: B2J69_07800 (A0A1V9DLS3)
  UDP-alpha-D-glucose + 2 NAD(+) + H2O = UDP-alpha-D-glucuronate + 2 NADH + 3 H(+) [RHEA:23596]

Pathway: UDP-alpha-D-glucuronate biosynthesis (nucleotide-sugar biosynthesis) in Pantoea latae.
